Taurine and hypotaurine metabolism - Dickeya dadantii 3937
KEGG pathway ddd00430
Organism: Dickeya dadantii 3937 (Prokaryotes > Bacteria > Enterobacteria > Dickeya)
Derived from the reference map by orthology, which does not show that the pathway is active here.
Class: Metabolism > Metabolism of other amino acids

Phosphate acetyltransferase-acetate kinase pathway, acetyl-CoA => acetate (module M00579, complete in this genome)
Step 1: Acetyl-CoA <=> Acetyl phosphate. Acetyl-CoA + Orthophosphate <=> CoA + Acetyl phosphate (R00230, EC 2.3.1.8). Catalysed by phosphate acetyltransferase: pta (Dda3937_04018).
Step 2: Acetyl phosphate <=> Acetate. ATP + Acetate <=> ADP + Acetyl phosphate (R00315, EC 2.7.2.1). Catalysed by acetate kinase: ackA (Dda3937_04019).

Further reactions
  Taurine => 5-L-Glutamyl-taurine. (5-L-Glutamyl)-peptide + Taurine <=> Peptide + 5-L-Glutamyl-taurine (R01687, EC 2.3.2.2). Catalysed by gamma-glutamyltranspeptidase / glutathione hydrolase: ggt (Dda3937_01862).

Compounds on the reference map, across all species
Pyruvate; Acetyl-CoA; L-Glutamate; 2-Oxoglutarate; Acetate; L-Alanine; Sulfite; L-Cysteine; Acetyl phosphate; Taurine; L-Cysteate; Hypotaurine; Sulfoacetaldehyde; 3-Sulfino-L-alanine; Cysteamine; Taurocyamine; N-Phosphotaurocyamine; Taurocholate; 2-Hydroxyethanesulfonate; 5-L-Glutamyl-taurine; Aminoacetaldehyde; Sulfoacetate

Modules complete in this genome
  Phosphate acetyltransferase-acetate kinase pathway, acetyl-CoA => acetate (M00579)
